S-adenosylmethioninamine biosynthesis in Desulfitobacterium chlororespirans DSM 11544

Class: Amine and polyamine biosynthesis. Proteins placed by automatic annotation (unreviewed entries).

Sub-pathway: S-adenosylmethioninamine from S-adenosyl-L-methionine
Step 1 of 1: adenosylmethionine decarboxylase (EC 4.1.1.50). Genes: speD (SAMN02745215_01414, A0A1M7T1B6), speH (SAMN02745215_02945, A0A1M7U4N0)
  S-adenosyl-L-methionine + H(+) = S-adenosyl 3-(methylsulfanyl)propylamine + CO2 [RHEA:15981]
